# propranolol pharmacodynamics pathway

Organism: Chinchilla lanigera
Source: Rat Genome Database Pathway Ontology annotations
Evidence codes: ISO sequence orthology

The pathway of propanolol-target interaction and of the biochemical or physiological responses to drug. The drug is non-selective blocker of adrenergic receptor beta. Genetic variations can cause differences in the response of the organism to the drug.

Genes annotated directly: ISO from SMPDB (57):
Abcc8, Abcc9, Adrb1, Agtr1, Atp1a1, Atp1a2, Atp1a3, Atp1b1, Atp1b2, Atp1b3, Atp1b4, Atp2a2, Cacna1c, Cacna1g, Cacna1h, Cacna2d2, Cacnb1, Calm1, Chrm2, Dlg1, Fxyd2, Hcn4, Kcna5, Kcnd3, Kcne1,
Kcne2, Kcnh2, Kcnip2, Kcnj11, Kcnj2, Kcnj3, Kcnj4, Kcnj5, Kcnj8, Kcnk1, Kcnq1, Mylk, Plcb1, Pln, Prkaca, Prkar1a, Ryr2, Scn5a, Slc8a1, Snta1, Sntb1, Sntb2, Tnnc1, Tnnc2, Tnni1,
Tnni2, Tnni3, Tnnt1, Tnnt2, Tnnt3, Tpm1, Tpm2

Identifier: PW:0001854
Parent terms: is a propranolol drug pathway
